# Pantothenate and CoA biosynthesis - Alicyclobacillus dauci
KEGG pathway adau00770
Organism: Alicyclobacillus dauci (Prokaryotes > Bacteria > Bacilli > Alicyclobacillus)
Genes are placed on KEGG's reference pathway by orthology. The organism may not use every step.
Class: Metabolism > Metabolism of cofactors and vitamins

[Coenzyme A biosynthesis, pantothenate => CoA (module M00120, complete in this genome)]
1. Pantothenate => D-4'-Phosphopantothenate. ATP + Pantothenate <=> ADP + D-4'-Phosphopantothenate (R03018, EC 2.7.1.33). Catalysed by type I pantothenate kinase: coaA (NZD86_06260); type III pantothenate kinase: NZD86_02055.
2. D-4'-Phosphopantothenate => (R)-4'-Phosphopantothenoyl-L-cysteine. CTP + D-4'-Phosphopantothenate + L-Cysteine <=> CMP + Diphosphate + (R)-4'-Phosphopantothenoyl-L-cysteine (R04231, EC 6.3.2.5). Catalysed by phosphopantothenoylcysteine decarboxylase / phosphopantothenate---cysteine ligase: coaBC (NZD86_14510).
3. (R)-4'-Phosphopantothenoyl-L-cysteine => Pantetheine 4'-phosphate. (R)-4'-Phosphopantothenoyl-L-cysteine <=> Pantetheine 4'-phosphate + CO2 (R03269, EC 4.1.1.36). Catalysed by phosphopantothenoylcysteine decarboxylase / phosphopantothenate---cysteine ligase: coaBC.
4. Pantetheine 4'-phosphate <=> Dephospho-CoA. ATP + Pantetheine 4'-phosphate <=> Diphosphate + Dephospho-CoA (R03035, EC 2.7.7.3). Catalysed by pantetheine-phosphate adenylyltransferase: coaD (NZD86_14405).
5. Dephospho-CoA => CoA. ATP + Dephospho-CoA <=> ADP + CoA (R00130, EC 2.7.1.24). Catalysed by dephospho-CoA kinase: coaE (NZD86_05520).

[Further reactions]
- L-Valine <=> 3-Methyl-2-oxobutanoic acid. L-Valine + 2-Oxoglutarate <=> 3-Methyl-2-oxobutanoic acid + L-Glutamate (R01214, EC 2.6.1.42). Catalysed by branched-chain amino acid aminotransferase: ilvE (NZD86_06765), NZD86_13235.
- L-Aspartate => beta-Alanine. L-Aspartate <=> beta-Alanine + CO2 (R00489, EC 4.1.1.11). Catalysed by aspartate 1-decarboxylase: NZD86_09490.
- 3-Aminopropanal => beta-Alanine. 3-Aminopropanal + NAD+ + H2O <=> beta-Alanine + NADH + H+ (R00904, EC 1.2.1.3). Catalysed by aldehyde dehydrogenase (NAD+): NZD86_05825, NZD86_06205.
- CoA + Apo-[acyl-carrier protein] => Acyl-carrier protein + Adenosine 3',5'-bisphosphate. CoA + Apo-[acyl-carrier protein] <=> Adenosine 3',5'-bisphosphate + Acyl-carrier protein (R01625, EC 2.7.8.7). Catalysed by holo-[acyl-carrier protein] synthase: acpS (NZD86_21325).
- Pyruvate => (S)-2-Acetolactate. (S)-2-Acetolactate + CO2 <=> 2 Pyruvate (R00226, EC 2.2.1.6). Catalysed by acetolactate synthase I/II/III large subunit: ilvB (NZD86_06775); acetolactate synthase I/III small subunit: ilvN (NZD86_06780).
- (S)-2-Acetolactate => (R)-2,3-Dihydroxy-3-methylbutanoate. (R)-2,3-Dihydroxy-3-methylbutanoate + NADP+ <=> (S)-2-Acetolactate + NADPH + H+ (R04439, EC 1.1.1.86). Catalysed by ketol-acid reductoisomerase: ilvC (NZD86_06785).
- (R)-2,3-Dihydroxy-3-methylbutanoate => 3-Methyl-2-oxobutanoic acid. (R)-2,3-Dihydroxy-3-methylbutanoate <=> 3-Methyl-2-oxobutanoic acid + H2O (R04441, EC 4.2.1.9). Catalysed by dihydroxy-acid dehydratase: ilvD (NZD86_06770).
- 3-Ureidopropionate => beta-Alanine. 3-Ureidopropionate + H2O <=> beta-Alanine + CO2 + Ammonia (R00905, EC 3.5.1.6). Catalysed by beta-ureidopropionase / N-carbamoyl-L-amino-acid hydrolase: NZD86_00775, NZD86_06210.
- Pantetheine => Pantetheine 4'-phosphate. ATP + Pantetheine <=> ADP + Pantetheine 4'-phosphate (R02971, EC 2.7.1.33). Catalysed by type I pantothenate kinase: coaA; type III pantothenate kinase: NZD86_02055.
- N-((R)-Pantothenoyl)-L-cysteine => (R)-4'-Phosphopantothenoyl-L-cysteine. ATP + N-((R)-Pantothenoyl)-L-cysteine <=> ADP + (R)-4'-Phosphopantothenoyl-L-cysteine (R04391, EC 2.7.1.33). Catalysed by type I pantothenate kinase: coaA; type III pantothenate kinase: NZD86_02055.

[Compounds on the reference map, across all species]
CoA; Pyruvate; L-Aspartate; Adenosine 3',5'-bisphosphate; L-Cysteine; beta-Alanine; Uracil; 3-Methyl-2-oxobutanoic acid; L-Valine; Acyl-carrier protein; 5,6-Dihydrouracil; (R)-Pantoate; Spermine; Pantetheine; Pantothenate; Dephospho-CoA; 2-Dehydropantoate; (R)-4-Dehydropantoate; (R)-3,3-Dimethylmalate; Pantetheine 4'-phosphate; 3-Ureidopropionate; D-4'-Phosphopantothenate; Apo-[acyl-carrier protein]; N-((R)-Pantothenoyl)-L-cysteine; (R)-2,3-Dihydroxy-3-methylbutanoate; (R)-4'-Phosphopantothenoyl-L-cysteine; 3-Aminopropanal; Pantothenol; (S)-2-Acetolactate; (R)-4-Phosphopantoate

[Modules complete in this genome]
- Valine/isoleucine biosynthesis, pyruvate => valine / 2-oxobutanoate => isoleucine (M00019)
- Coenzyme A biosynthesis, pantothenate => CoA (M00120)

[Related pathways]
- Glycolysis / Gluconeogenesis; Pyrimidine metabolism; Alanine, aspartate and glutamate metabolism; Cysteine and methionine metabolism; Arginine and proline metabolism; beta-Alanine metabolism; Propanoate metabolism
